A KEGG organism pathway
Organism: Hymenobacter taeanensis (Prokaryotes > Bacteria > Bacteroidota > Hymenobacter)
Genes are placed on KEGG's reference pathway by orthology. The organism may not use every step.

## Reactions
  Thiamin monophosphate => Thiamin diphosphate. ATP + Thiamin monophosphate <=> ADP + Thiamin diphosphate (R00617, EC 2.7.4.16). Catalysed by thiamine-monophosphate kinase: thiL (HMJ29_20210).
  Thiamin monophosphate => Thiamine. Thiamin monophosphate + H2O <=> Thiamine + Orthophosphate (R02135, EC 3.1.3.100). Catalysed by ribosome biogenesis GTPase / thiamine phosphate phosphatase: rsgA (HMJ29_16280).
  Thiamin diphosphate => Thiamin monophosphate. Thiamin diphosphate + H2O <=> Thiamin monophosphate + Orthophosphate (R00615, EC 3.6.1.-). Catalysed by ribosome biogenesis GTPase / thiamine phosphate phosphatase: rsgA.
  Thiamin diphosphate => Thiamin triphosphate. Thiamin diphosphate + ADP <=> Thiamin triphosphate + AMP (R11319, EC 2.7.4.3). Catalysed by adenylate kinase: HMJ29_11725.
  D-Glyceraldehyde 3-phosphate + Pyruvate => 1-Deoxy-D-xylulose 5-phosphate. Pyruvate + D-Glyceraldehyde 3-phosphate <=> 1-Deoxy-D-xylulose 5-phosphate + CO2 (R05636, EC 2.2.1.7). Catalysed by 1-deoxy-D-xylulose-5-phosphate synthase: HMJ29_04570.
  [Enzyme]-cysteine + L-Cysteine => [Enzyme]-S-sulfanylcysteine. [Enzyme]-cysteine + L-Cysteine <=> [Enzyme]-S-sulfanylcysteine + L-Alanine (R07460, EC 2.8.1.7). Catalysed by cysteine desulfurase: HMJ29_00005, HMJ29_09475, HMJ29_13080.

Name of this pathway: Thiamine metabolism - Hymenobacter taeanensis
KEGG pathway hts00730
Class: Metabolism > Metabolism of cofactors and vitamins
